Pathway: Valine, leucine and isoleucine degradation - Necator americanus (New World hookworm)
KEGG pathway nai00280
Organism: Necator americanus (New World hookworm) (Eukaryotes > Animals > other Ecdysozoa > Nematodes)
Derived from the reference map by orthology, which does not show that the pathway is active here.
Class: Metabolism > Amino acid metabolism

Propanoyl-CoA metabolism, propanoyl-CoA => succinyl-CoA (module M00741, complete in this genome):
(1) Propanoyl-CoA => (S)-Methylmalonyl-CoA. ATP + Propanoyl-CoA + HCO3- <=> ADP + Orthophosphate + (S)-Methylmalonyl-CoA (R01859, EC 6.4.1.3). Catalysed by propionyl-CoA carboxylase alpha subunit: NECAME_04910; propionyl-CoA carboxylase beta subunit: NECAME_09069, NECAME_14465.
(2) (S)-Methylmalonyl-CoA <=> (R)-Methylmalonyl-CoA. (R)-Methylmalonyl-CoA <=> (S)-Methylmalonyl-CoA (R02765, EC 5.1.99.1). Catalysed by methylmalonyl-CoA/ethylmalonyl-CoA epimerase: NECAME_12051.
(3) (R)-Methylmalonyl-CoA <=> Succinyl-CoA (R00833, EC 5.4.99.2). Catalysed by methylmalonyl-CoA mutase: NECAME_02907.

Leucine degradation, leucine => acetoacetate + acetyl-CoA (module M00036, partly present):
(1) L-Leucine <=> 4-Methyl-2-oxopentanoate. L-Leucine + 2-Oxoglutarate <=> 4-Methyl-2-oxopentanoate + L-Glutamate (R01090, EC 2.6.1.42). Catalysed by branched-chain amino acid aminotransferase: NECAME_07278, NECAME_07921.
(2) 4-Methyl-2-oxopentanoate + Enzyme N6-(lipoyl)lysine => [Dihydrolipoyllysine-residue (2-methylpropanoyl)transferase] S-(3-methylbutanoyl)dihydrolipoyllysine. 4-Methyl-2-oxopentanoate + Thiamin diphosphate <=> 3-Methyl-1-hydroxybutyl-ThPP + CO2 (R07601, EC 1.2.4.4). Catalysed by 2-oxoisovalerate dehydrogenase E1 component subunit alpha: NECAME_10391; 2-oxoisovalerate dehydrogenase E1 component subunit beta: NECAME_07705. Then: 3-Methyl-1-hydroxybutyl-ThPP + Enzyme N6-(lipoyl)lysine <=> [Dihydrolipoyllysine-residue (2-methylpropanoyl)transferase] S-(3-methylbutanoyl)dihydrolipoyllysine + Thiamin diphosphate (R07602, EC 1.2.4.4). Catalysed by 2-oxoisovalerate dehydrogenase E1 component subunit alpha: NECAME_10391; 2-oxoisovalerate dehydrogenase E1 component subunit beta: NECAME_07705.
(3) [Dihydrolipoyllysine-residue (2-methylpropanoyl)transferase] S-(3-methylbutanoyl)dihydrolipoyllysine => 3-Methylbutanoyl-CoA + Enzyme N6-(dihydrolipoyl)lysine. 3-Methylbutanoyl-CoA + Enzyme N6-(dihydrolipoyl)lysine <=> CoA + [Dihydrolipoyllysine-residue (2-methylpropanoyl)transferase] S-(3-methylbutanoyl)dihydrolipoyllysine (R04097, EC 2.3.1.168). Catalysed by 2-oxoisovalerate dehydrogenase E2 component (dihydrolipoyl transacylase): NECAME_09992.
(4) Enzyme N6-(dihydrolipoyl)lysine => Enzyme N6-(lipoyl)lysine. Reaction R07618. No gene is listed for this step.
(5) From the product of step 3: 3-Methylbutanoyl-CoA => 3-Methylcrotonyl-CoA. 3-Methylbutanoyl-CoA + FAD <=> 3-Methylcrotonyl-CoA + FADH2 (R04095, EC 1.3.8.4, 1.3.8.7). Catalysed by acyl-CoA dehydrogenase: NECAME_07057, NECAME_07058; isovaleryl-CoA dehydrogenase: NECAME_07604.
(6) 3-Methylcrotonyl-CoA => 3-Methylglutaconyl-CoA. ATP + 3-Methylcrotonyl-CoA + HCO3- <=> ADP + Orthophosphate + 3-Methylglutaconyl-CoA (R04138, EC 6.4.1.4). Catalysed by 3-methylcrotonyl-CoA carboxylase alpha subunit: NECAME_04313; 3-methylcrotonyl-CoA carboxylase beta subunit: NECAME_09688.
(7) 3-Methylglutaconyl-CoA <=> (S)-3-Hydroxy-3-methylglutaryl-CoA. (S)-3-Hydroxy-3-methylglutaryl-CoA <=> 3-Methylglutaconyl-CoA + H2O (R02085, EC 4.2.1.18). Catalysed by methylglutaconyl-CoA hydratase: NECAME_15971.
(8) (S)-3-Hydroxy-3-methylglutaryl-CoA => Acetoacetate. (S)-3-Hydroxy-3-methylglutaryl-CoA <=> Acetyl-CoA + Acetoacetate (R01360, EC 4.1.3.4). Catalysed by hydroxymethylglutaryl-CoA lyase: NECAME_00685.

Further reactions:
3-Methyl-2-oxobutanoic acid + Thiamin diphosphate => 2-Methyl-1-hydroxypropyl-ThPP. 3-Methyl-2-oxobutanoic acid + Thiamin diphosphate <=> 2-Methyl-1-hydroxypropyl-ThPP + CO2 (R07599, EC 1.2.4.4). Catalysed by 2-oxoisovalerate dehydrogenase E1 component subunit alpha: NECAME_10391; 2-oxoisovalerate dehydrogenase E1 component subunit beta: NECAME_07705.
2-Methyl-1-hydroxypropyl-ThPP + Enzyme N6-(lipoyl)lysine <=> [Dihydrolipoyllysine-residue (2-methylpropanoyl)transferase] S-(2-methylpropanoyl)dihydrolipoyllysine + Thiamin diphosphate (R07600, EC 1.2.4.4). Catalysed by 2-oxoisovalerate dehydrogenase E1 component subunit alpha: NECAME_10391; 2-oxoisovalerate dehydrogenase E1 component subunit beta: NECAME_07705.
(S)-3-Methyl-2-oxopentanoic acid + Thiamin diphosphate => 2-Methyl-1-hydroxybutyl-ThPP. (S)-3-Methyl-2-oxopentanoic acid + Thiamin diphosphate <=> 2-Methyl-1-hydroxybutyl-ThPP + CO2 (R07603, EC 1.2.4.4). Catalysed by 2-oxoisovalerate dehydrogenase E1 component subunit alpha: NECAME_10391; 2-oxoisovalerate dehydrogenase E1 component subunit beta: NECAME_07705.
Enzyme N6-(lipoyl)lysine + 2-Methyl-1-hydroxybutyl-ThPP => [Dihydrolipoyllysine-residue (2-methylpropanoyl)transferase] S-(2-methylbutanoyl)dihydrolipoyllysine + Thiamin diphosphate. 2-Methyl-1-hydroxybutyl-ThPP + Enzyme N6-(lipoyl)lysine <=> [Dihydrolipoyllysine-residue (2-methylpropanoyl)transferase] S-(2-methylbutanoyl)dihydrolipoyllysine + Thiamin diphosphate (R07604, EC 1.2.4.4). Catalysed by 2-oxoisovalerate dehydrogenase E1 component subunit alpha: NECAME_10391; 2-oxoisovalerate dehydrogenase E1 component subunit beta: NECAME_07705.
[Dihydrolipoyllysine-residue (2-methylpropanoyl)transferase] S-(2-methylbutanoyl)dihydrolipoyllysine => (S)-2-Methylbutanoyl-CoA + Enzyme N6-(dihydrolipoyl)lysine. (S)-2-Methylbutanoyl-CoA + Enzyme N6-(dihydrolipoyl)lysine <=> CoA + [Dihydrolipoyllysine-residue (2-methylpropanoyl)transferase] S-(2-methylbutanoyl)dihydrolipoyllysine (R03174, EC 2.3.1.168). Catalysed by 2-oxoisovalerate dehydrogenase E2 component (dihydrolipoyl transacylase): NECAME_09992.
(S)-2-Methylbutanoyl-CoA => 2-Methylbut-2-enoyl-CoA. (S)-2-Methylbutanoyl-CoA + Acceptor <=> 2-Methylbut-2-enoyl-CoA + Reduced acceptor (R03172, EC 1.3.8.5, 1.3.8.7). Catalysed by acyl-CoA dehydrogenase: NECAME_07057, NECAME_07058; short-chain 2-methylacyl-CoA dehydrogenase: NECAME_06715.
2-Methylbut-2-enoyl-CoA => (2S,3S)-3-Hydroxy-2-methylbutanoyl-CoA. (2S,3S)-3-Hydroxy-2-methylbutanoyl-CoA <=> 2-Methylbut-2-enoyl-CoA + H2O (R04204, EC 4.2.1.17). Catalysed by enoyl-CoA hydratase: NECAME_01655; enoyl-CoA hydratase / long-chain 3-hydroxyacyl-CoA dehydrogenase: NECAME_01330.
(2S,3S)-3-Hydroxy-2-methylbutanoyl-CoA <=> 2-Methylacetoacetyl-CoA. (2S,3S)-3-Hydroxy-2-methylbutanoyl-CoA + NAD+ <=> 2-Methylacetoacetyl-CoA + NADH + H+ (R04203, EC 1.1.1.178, 1.1.1.35). Catalysed by 3-hydroxyacyl-CoA dehydrogenase: NECAME_08274; 3-hydroxyacyl-CoA dehydrogenase / 3-hydroxy-2-methylbutyryl-CoA dehydrogenase: NECAME_03624.
2-Methylacetoacetyl-CoA => Propanoyl-CoA + Acetyl-CoA. Propanoyl-CoA + Acetyl-CoA <=> CoA + 2-Methylacetoacetyl-CoA (R00927, EC 2.3.1.16). Catalysed by acetyl-CoA acyltransferase 2: NECAME_09686; acetyl-CoA acyltransferase: NECAME_06001.
Acetyl-CoA <=> Acetoacetyl-CoA. 2 Acetyl-CoA <=> CoA + Acetoacetyl-CoA (R00238, EC 2.3.1.16, 2.3.1.9). Catalysed by acetyl-CoA C-acetyltransferase: NECAME_13175; acetyl-CoA acyltransferase 2: NECAME_09686; acetyl-CoA acyltransferase: NECAME_06001.
Acetyl-CoA + Acetoacetyl-CoA => (S)-3-Hydroxy-3-methylglutaryl-CoA. (S)-3-Hydroxy-3-methylglutaryl-CoA + CoA <=> Acetyl-CoA + H2O + Acetoacetyl-CoA (R01978, EC 2.3.3.10). Catalysed by hydroxymethylglutaryl-CoA synthase: NECAME_06853.
[Dihydrolipoyllysine-residue (2-methylpropanoyl)transferase] S-(2-methylpropanoyl)dihydrolipoyllysine => 2-Methylpropanoyl-CoA + Enzyme N6-(dihydrolipoyl)lysine. 2-Methylpropanoyl-CoA + Enzyme N6-(dihydrolipoyl)lysine <=> CoA + [Dihydrolipoyllysine-residue (2-methylpropanoyl)transferase] S-(2-methylpropanoyl)dihydrolipoyllysine (R02662, EC 2.3.1.168). Catalysed by 2-oxoisovalerate dehydrogenase E2 component (dihydrolipoyl transacylase): NECAME_09992.
2-Methylpropanoyl-CoA => 2-Methylprop-2-enoyl-CoA. 2-Methylpropanoyl-CoA + Acceptor <=> 2-Methylprop-2-enoyl-CoA + Reduced acceptor (R02661, EC 1.3.8.5, 1.3.8.7, 1.3.99.-). Catalysed by acyl-CoA dehydrogenase: NECAME_07057, NECAME_07058; short-chain 2-methylacyl-CoA dehydrogenase: NECAME_06715; isobutyryl-CoA dehydrogenase: NECAME_08290, NECAME_08291.
2-Methylprop-2-enoyl-CoA => (S)-3-Hydroxyisobutyryl-CoA. 2-Methylprop-2-enoyl-CoA + H2O <=> (S)-3-Hydroxyisobutyryl-CoA (R04224, EC 4.2.1.17). Catalysed by enoyl-CoA hydratase: NECAME_01655; enoyl-CoA hydratase / long-chain 3-hydroxyacyl-CoA dehydrogenase: NECAME_01330.
(S)-3-Hydroxyisobutyryl-CoA => (S)-3-Hydroxyisobutyrate. (S)-3-Hydroxyisobutyryl-CoA + H2O <=> CoA + (S)-3-Hydroxyisobutyrate (R05064, EC 3.1.2.4). Catalysed by 3-hydroxyisobutyryl-CoA hydrolase: NECAME_10393.
(S)-3-Hydroxyisobutyrate <=> (S)-Methylmalonate semialdehyde. (S)-3-Hydroxyisobutyrate + NAD+ <=> (S)-Methylmalonate semialdehyde + NADH + H+ (R05066, EC 1.1.1.31). Catalysed by 3-hydroxyisobutyrate dehydrogenase: NECAME_02585.
(S)-Methylmalonate semialdehyde => Methylmalonate. (S)-Methylmalonate semialdehyde + NAD+ + H2O <=> Methylmalonate + NADH + H+ (R03869, EC 1.2.1.3). Catalysed by aldehyde dehydrogenase (NAD+): NECAME_03718, NECAME_12145; aldehyde dehydrogenase family 9 member A1: NECAME_04500, NECAME_09317; aldehyde dehydrogenase family 7 member A1: NECAME_04408.
3-Methylcrotonyl-CoA <=> 3-Hydroxyisovaleryl-CoA. 3-Hydroxyisovaleryl-CoA <=> 3-Methylcrotonyl-CoA + H2O (R04137, EC 4.2.1.17). Catalysed by enoyl-CoA hydratase: NECAME_01655; enoyl-CoA hydratase / long-chain 3-hydroxyacyl-CoA dehydrogenase: NECAME_01330.
Acetoacetate <=> Acetoacetyl-CoA. Succinyl-CoA + Acetoacetate <=> Succinate + Acetoacetyl-CoA (R00410, EC 2.8.3.5). Catalysed by 3-oxoacid CoA-transferase: NECAME_11013.
L-Valine <=> 3-Methyl-2-oxobutanoic acid. L-Valine + 2-Oxoglutarate <=> 3-Methyl-2-oxobutanoic acid + L-Glutamate (R01214, EC 2.6.1.42). Catalysed by branched-chain amino acid aminotransferase: NECAME_07278, NECAME_07921.
(R)-3-Amino-2-methylpropanoate <=> 2-Methyl-3-oxopropanoate. (R)-3-Amino-2-methylpropanoate + Pyruvate <=> 2-Methyl-3-oxopropanoate + L-Alanine (R02050, EC 2.6.1.40). Catalysed by alanine-glyoxylate transaminase / (R)-3-amino-2-methylpropionate-pyruvate transaminase: NECAME_13409.
2-Methyl-3-oxopropanoate => Propanoyl-CoA. 2-Methyl-3-oxopropanoate + CoA + NAD+ <=> Propanoyl-CoA + CO2 + NADH + H+ (R00922, EC 1.2.1.27). Catalysed by malonate-semialdehyde dehydrogenase (acetylating) / methylmalonate-semialdehyde dehydrogenase: NECAME_06519.
L-Isoleucine <=> (S)-3-Methyl-2-oxopentanoic acid. L-Isoleucine + 2-Oxoglutarate <=> (S)-3-Methyl-2-oxopentanoic acid + L-Glutamate (R02199, EC 2.6.1.42). Catalysed by branched-chain amino acid aminotransferase: NECAME_07278, NECAME_07921.
L-3-Aminoisobutanoate <=> (S)-Methylmalonate semialdehyde. L-3-Aminoisobutanoate + 2-Oxoglutarate <=> (S)-Methylmalonate semialdehyde + L-Glutamate (R04188, EC 2.6.1.22). Catalysed by 4-aminobutyrate aminotransferase / (S)-3-amino-2-methylpropionate transaminase: NECAME_07346.

Compounds on the reference map, across all species:
Acetyl-CoA; Thiamin diphosphate; Succinyl-CoA; Propanoyl-CoA; L-Leucine; 3-Methyl-2-oxobutanoic acid; Acetoacetate; L-Valine; 4-Methyl-2-oxopentanoate; Acetoacetyl-CoA; 2-Methyl-3-oxopropanoate; (S)-3-Hydroxy-3-methylglutaryl-CoA; L-Isoleucine; 2-Methylpropanoyl-CoA; (S)-3-Methyl-2-oxopentanoic acid; (S)-Methylmalonyl-CoA; (R)-3-Amino-2-methylpropanoate; (R)-Methylmalonyl-CoA; Methylmalonate; 3-Methylbutanoyl-CoA; 3-Methylcrotonyl-CoA; 3-Methylglutaconyl-CoA; L-3-Aminoisobutanoate; 2-Methylacetoacetyl-CoA; 2-Methylbut-2-enoyl-CoA; 2-Methylprop-2-enoyl-CoA; (2S,3S)-3-Hydroxy-2-methylbutanoyl-CoA; Branched chain fatty acid; 3-Hydroxyisovaleryl-CoA; (S)-3-Hydroxyisobutyryl-CoA; (S)-3-Hydroxyisobutyrate; (S)-Methylmalonate semialdehyde; Enzyme N6-(lipoyl)lysine; Enzyme N6-(dihydrolipoyl)lysine; 3-Methyl-1-hydroxybutyl-ThPP; [Dihydrolipoyllysine-residue (2-methylpropanoyl)transferase] S-(3-methylbutanoyl)dihydrolipoyllysine; 2-Methyl-1-hydroxypropyl-ThPP; [Dihydrolipoyllysine-residue (2-methylpropanoyl)transferase] S-(2-methylpropanoyl)dihydrolipoyllysine; 2-Methyl-1-hydroxybutyl-ThPP; [Dihydrolipoyllysine-residue (2-methylpropanoyl)transferase] S-(2-methylbutanoyl)dihydrolipoyllysine; (S)-2-Methylbutanoyl-CoA; 3-Hydroxyisovalerate

Modules complete in this genome:
Propanoyl-CoA metabolism, propanoyl-CoA => succinyl-CoA (M00741)

Related pathways:
Citrate cycle (TCA cycle); Pyrimidine metabolism; Valine, leucine and isoleucine biosynthesis; Propanoate metabolism; Terpenoid backbone biosynthesis
